One subsystem of 419474.10 (emmamglass/ProbioticsAndWomensHealth), a genome-scale metabolic model of Brucella haematophila: 4 reactions and 3 genes.
The model file names no subsystems; reactions are grouped by the subsystem or pathway that their identifiers have in BiGG, VMH, KEGG or MetaCyc, so a group may be only a fragment of its pathway.
Gene identifiers with a prefix, such as salj:SMD11_6827, appear to be sequence matches in KEGG and can belong to other species.

1. R09307
   (S)-Hemiketal → (S)-4-(3'-acetyl-5'-hydroxy-4'-oxo-1',4'-dihydronapthalen-2'-yl)-3-hydroxybutanoate  (cytosol)
   Genes: salj:SMD11_6827

2. R09308, EC 4.2.1.-
   (S)-Hemiketal → H2O + (S)-DNPA  (cytosol)
   Genes: salj:SMD11_6827

3. rxn04527
   (S)-DNPA + 2 H+ ⇌ 5-Deoxodihydrokalafungin  (cytosol)
   Genes: sdv:BN159_2506

4. R09354
   Plicamycin → 4'-keto-mithramycin + 2 H+  (cytosol)
   Genes: ag:CAK50787

Genes: sdv:BN159_2506, salj:SMD11_6827, ag:CAK50787

Subsystem: Biosynthesis of type II polyketide products